Organism: Lolium perenne
Source: MapMan bin assignment (PLAZA 5.0)

Genes assigned to this bin (2):
- V3.Lp_chr4_0G12760
- V3.Lp_chr7_0.1G7380

MapMan bin: Lipid metabolism > glycerolipid biosynthesis > phosphatidylethanolamine > CDP-ethanolamine pathway > CTP:phosphorylethanolamine cytidylyltransferase
Identifier: 5.2.4.1.3
Parent bin: Lipid metabolism > glycerolipid biosynthesis > phosphatidylethanolamine > CDP-ethanolamine pathway
